Riboflavin biosynthesis in Ectothiorhodospira marina

Class: Cofactor biosynthesis. Proteins placed by automatic annotation (unreviewed entries).

Sub-pathway: 2-hydroxy-3-oxobutyl phosphate from D-ribulose 5-phosphate
Step 1 of 1: 3,4-dihydroxy-2-butanone-4-phosphate synthase (EC 4.1.99.12). Genes: ribB (SAMN05444515_101179, A0A1H7FC37)
  D-ribulose 5-phosphate = (2S)-2-hydroxy-3-oxobutyl phosphate + formate + H(+) [RHEA:18457]

Sub-pathway: 5-amino-6-(D-ribitylamino)uracil from GTP
Step 2 of 4: diaminohydroxyphosphoribosylaminopyrimidine deaminase (EC 3.5.4.26); 5-amino-6-(5-phosphoribosylamino)uracil reductase (EC 1.1.1.193). Genes: SAMN05444515_101182 (A0A1H7FDQ0)
  2,5-diamino-6-hydroxy-4-(5-phosphoribosylamino)-pyrimidine + H2O + H(+) = 5-amino-6-(5-phospho-D-ribosylamino)uracil + NH4(+) [RHEA:21868]
  5-amino-6-(5-phospho-D-ribitylamino)uracil + NADP(+) = 5-amino-6-(5-phospho-D-ribosylamino)uracil + NADPH + H(+) [RHEA:17845]

Sub-pathway: riboflavin from 2-hydroxy-3-oxobutyl phosphate and 5-amino-6-(D-ribitylamino)uracil
Step 1 of 2: 6,7-dimethyl-8-ribityllumazine synthase (EC 2.5.1.78). Genes: ribH (SAMN05444515_101178, A0A1H7FD85)
  (2S)-2-hydroxy-3-oxobutyl phosphate + 5-amino-6-(D-ribitylamino)uracil = 6,7-dimethyl-8-(1-D-ribityl)lumazine + phosphate + 2 H2O + H(+) [RHEA:26152]
